Organism: Nocardia alba. Proteins placed by automatic annotation (unreviewed entries).

Sub-pathway: 7,8-diaminononanoate from 8-amino-7-oxononanoate (SAM route)
Step 1 of 1: adenosylmethionine--8-amino-7-oxononanoate transaminase (EC 2.6.1.62). Genes: bioA (DFR71_5963, A0A4V2P9K7)
  (8S)-8-amino-7-oxononanoate + S-adenosyl-L-methionine = S-adenosyl-4-methylsulfanyl-2-oxobutanoate + (7R,8S)-7,8-diammoniononanoate [RHEA:16861]

Sub-pathway: biotin from 7,8-diaminononanoate
Step 1 of 2: dethiobiotin synthase (EC 6.3.3.3). Genes: bioD (DFR71_5961, A0A4R1F833)
  (7R,8S)-7,8-diammoniononanoate + CO2 + ATP = (4R,5S)-dethiobiotin + ADP + phosphate + 3 H(+) [RHEA:15805]
Step 2 of 2: biotin synthase (EC 2.8.1.6). Genes: bioB (DFR71_5947, A0A4V2PAF8)
  (4R,5S)-dethiobiotin + (sulfur carrier)-SH + 2 reduced [2Fe-2S]-[ferredoxin] + 2 S-adenosyl-L-methionine = (sulfur carrier)-H + biotin + 2 5'-deoxyadenosine + 2 L-methionine + 2 oxidized [2Fe-2S]-[ferredoxin] [RHEA:22060]

Pathway: biotin biosynthesis (cofactor biosynthesis) in Nocardia alba.
